Organism: Faunimonas pinastri. Proteins placed by automatic annotation (unreviewed entries).

Member: 3-hydroxyacyl-CoA dehydrogenase (EC 1.1.1.35). Genes: SAMN05216548_103131 (A0A1H9EBQ9)
  a (3S)-3-hydroxyacyl-CoA + NAD(+) = a 3-oxoacyl-CoA + NADH + H(+) [RHEA:22432]
Other members. Genes: SAMN05216548_104115 (A0A1H9FGX7)

Pathway: fatty acid beta-oxidation (lipid metabolism) in Faunimonas pinastri.
